D-alanine biosynthesis in Psychroflexus halocasei

Class: Amino-acid biosynthesis. Proteins placed by automatic annotation (unreviewed entries).

Sub-pathway: D-alanine from L-alanine
Step 1 of 1: alanine racemase (EC 5.1.1.1). Genes: SAMN05421540_101378 (A0A1H3W0Y6)
  L-alanine = D-alanine [RHEA:20249]
